CDP-diacylglycerol biosynthesis in Carnobacterium iners

Class: Phospholipid metabolism. Proteins placed by automatic annotation (unreviewed entries).

Sub-pathway: CDP-diacylglycerol from sn-glycerol 3-phosphate
Step 3 of 3: phosphatidate cytidylyltransferase (EC 2.7.7.41). Genes: SAMN04488700_1949 (A0A1X7NH04)
  a 1,2-diacyl-sn-glycero-3-phosphate + CTP + H(+) = a CDP-1,2-diacyl-sn-glycerol + diphosphate [RHEA:16229]
